CDP-diacylglycerol biosynthesis in Polyangium fumosum

Class: Phospholipid metabolism. Proteins placed by automatic annotation (unreviewed entries).

Sub-pathway: CDP-diacylglycerol from sn-glycerol 3-phosphate
Step 1 of 3: glycerol-3-phosphate 1-O-acyltransferase (EC 2.3.1.15). Genes: E8A74_47840 (A0A4U1IL11), E8A74_21435 (A0A4U1JA52)
  sn-glycerol 3-phosphate + an acyl-CoA = a 1-acyl-sn-glycero-3-phosphate + CoA [RHEA:15325]
Step 2 of 3: 1-acylglycerol-3-phosphate O-acyltransferase (EC 2.3.1.51). Genes: E8A74_36675 (A0A4U1IYY4), E8A74_21080 (A0A4U1JA27)
  a 1-acyl-sn-glycero-3-phosphate + an acyl-CoA = a 1,2-diacyl-sn-glycero-3-phosphate + CoA [RHEA:19709]
